Propanoyl-CoA degradation in Mangrovibacterium marinum

Class: Metabolic intermediate metabolism. Proteins placed by automatic annotation (unreviewed entries).

Sub-pathway: succinyl-CoA from propanoyl-CoA
Step 3 of 3: methylmalonyl-CoA mutase (EC 5.4.99.2). Genes: C8N47_10954 (A0A2T5C145)
  (R)-methylmalonyl-CoA = succinyl-CoA [RHEA:22888]
